A KEGG organism pathway
Organism: Paraconexibacter antarcticus (Prokaryotes > Bacteria > Actinomycetota > Paraconexibacter)
Genes are placed on KEGG's reference pathway by orthology. The organism may not use every step.

Reaction sequence 1 (genes listed for only part of it)
1. Acetyl-CoA => Pyruvate. 2 Reduced ferredoxin + Acetyl-CoA + CO2 + 2 H+ <=> 2 Oxidized ferredoxin + Pyruvate + CoA (R01196, EC 1.2.7.11). Catalysed by 2-oxoglutarate/2-oxoacid ferredoxin oxidoreductase subunit alpha: NBH00_05870; 2-oxoglutarate/2-oxoacid ferredoxin oxidoreductase subunit beta: NBH00_05865.
2. Pyruvate => Phosphoenolpyruvate. ATP + Pyruvate + Orthophosphate <=> AMP + Phosphoenolpyruvate + Diphosphate (R00206, EC 2.7.9.1). Catalysed by pyruvate, orthophosphate dikinase: NBH00_13345, ppdK (NBH00_14600), NBH00_20660.
3. Phosphoenolpyruvate => Oxaloacetate. Reaction R00345. No gene is listed for this step.
4. Oxaloacetate => (S)-Malate. (S)-Malate + NAD+ <=> Oxaloacetate + NADH + H+ (R00342, EC 1.1.1.37). Catalysed by malate dehydrogenase: NBH00_19250, NBH00_19265.
5. (S)-Malate <=> Fumarate. (S)-Malate <=> Fumarate + H2O (R01082, EC 4.2.1.2). Catalysed by fumarate hydratase, class II: NBH00_24415.
6. Fumarate <=> Succinate. Quinone + Succinate <=> Hydroquinone + Fumarate (R02164, EC 1.3.5.1). Catalysed by succinate dehydrogenase flavoprotein subunit: NBH00_19300; succinate dehydrogenase iron-sulfur subunit: NBH00_19305; succinate dehydrogenase cytochrome b subunit: NBH00_19310.
7. Succinate => Succinyl-CoA. ATP + Succinate + CoA <=> ADP + Orthophosphate + Succinyl-CoA (R00405, EC 6.2.1.5). Catalysed by succinyl-CoA synthetase alpha subunit: sucD (NBH00_01905), NBH00_07185; succinyl-CoA synthetase beta subunit: sucC (NBH00_01910), NBH00_07190.
8. Succinyl-CoA => 2-Oxoglutarate. 2 Reduced ferredoxin + Succinyl-CoA + CO2 + 2 H+ <=> 2 Oxidized ferredoxin + 2-Oxoglutarate + CoA (R01197, EC 1.2.7.11, 1.2.7.3). Catalysed by 2-oxoglutarate/2-oxoacid ferredoxin oxidoreductase subunit alpha: NBH00_05870; 2-oxoglutarate/2-oxoacid ferredoxin oxidoreductase subunit beta: NBH00_05865.
9. 2-Oxoglutarate => Isocitrate. Isocitrate + NADP+ <=> 2-Oxoglutarate + CO2 + NADPH + H+ (R00267, EC 1.1.1.42). Catalysed by isocitrate dehydrogenase: NBH00_19270.
10. Isocitrate => cis-Aconitate. Isocitrate <=> cis-Aconitate + H2O (R01900, EC 4.2.1.3). Catalysed by aconitate hydratase: acnA (NBH00_23310).
11. cis-Aconitate => Citrate. Citrate <=> cis-Aconitate + H2O (R01325, EC 4.2.1.3). Catalysed by aconitate hydratase: acnA.
12. Citrate => (3S)-Citryl-CoA. Reaction R01322. No gene is listed for this step.
13. (3S)-Citryl-CoA => Oxaloacetate + Acetyl-CoA. Reaction R00354. No gene is listed for this step.

Further reactions
Acetyl-CoA => Malonyl-CoA. ATP + Acetyl-CoA + HCO3- <=> ADP + Orthophosphate + Malonyl-CoA (R00742, EC 6.4.1.2). Catalysed by acetyl-CoA carboxylase biotin carboxyl carrier protein: NBH00_05570, NBH00_08315.
3-Hydroxypropionyl-CoA => Propenoyl-CoA. 3-Hydroxypropionyl-CoA <=> Propenoyl-CoA + H2O (R03045, EC 4.2.1.116). Catalysed by 3-hydroxypropionyl-coenzyme A dehydratase: NBH00_05565, NBH00_06975.
(S)-Methylmalonyl-CoA => (R)-Methylmalonyl-CoA. (R)-Methylmalonyl-CoA <=> (S)-Methylmalonyl-CoA (R02765, EC 5.1.99.1). Catalysed by methylmalonyl-CoA/ethylmalonyl-CoA epimerase: mce (NBH00_24540).
(R)-Methylmalonyl-CoA <=> Succinyl-CoA (R00833, EC 5.4.99.2). Catalysed by methylmalonyl-CoA mutase, N-terminal domain: NBH00_02035, NBH00_09860; methylmalonyl-CoA mutase, C-terminal domain: NBH00_20015.
L-Malyl-CoA <=> Acetyl-CoA + Glyoxylate (R00473, EC 4.1.3.24). Catalysed by malyl-CoA/(S)-citramalyl-CoA lyase: NBH00_07200.
Propanoyl-CoA => L-erythro-3-Methylmalyl-CoA. Propanoyl-CoA + Glyoxylate <=> L-erythro-3-Methylmalyl-CoA (R00934, EC 4.1.3.24). Catalysed by malyl-CoA/(S)-citramalyl-CoA lyase: NBH00_07200.
(3S)-Citramalyl-CoA <=> Acetyl-CoA + Pyruvate (R00237, EC 4.1.3.25). Catalysed by malyl-CoA/(S)-citramalyl-CoA lyase: NBH00_07200.
Crotonoyl-CoA => (S)-3-Hydroxybutanoyl-CoA. (S)-3-Hydroxybutanoyl-CoA <=> Crotonoyl-CoA + H2O (R03026, EC 4.2.1.17). Catalysed by enoyl-CoA hydratase / 3-hydroxyacyl-CoA dehydrogenase: NBH00_06140.
(S)-3-Hydroxybutanoyl-CoA => Acetoacetyl-CoA. (S)-3-Hydroxybutanoyl-CoA + NAD+ <=> Acetoacetyl-CoA + NADH + H+ (R01975, EC 1.1.1.35). Catalysed by enoyl-CoA hydratase / 3-hydroxyacyl-CoA dehydrogenase: NBH00_06140.
Acetoacetyl-CoA => Acetyl-CoA. 2 Acetyl-CoA <=> CoA + Acetoacetyl-CoA (R00238, EC 2.3.1.9). Catalysed by acetyl-CoA C-acetyltransferase: NBH00_16665, NBH00_18280, NBH00_19945, NBH00_20310, NBH00_04370, NBH00_04635, bktB (NBH00_05470), NBH00_08545, NBH00_09410, NBH00_09835, NBH00_12570.
10-Formyltetrahydrofolate => 5,10-Methenyltetrahydrofolate. 5,10-Methenyltetrahydrofolate + H2O <=> 10-Formyltetrahydrofolate + H+ (R01655, EC 3.5.4.9). Catalysed by methylenetetrahydrofolate dehydrogenase (NADP+) / methenyltetrahydrofolate cyclohydrolase: folD (NBH00_16520).
5,10-Methenyltetrahydrofolate => 5,10-Methylenetetrahydrofolate. 5,10-Methylenetetrahydrofolate + NADP+ <=> 5,10-Methenyltetrahydrofolate + NADPH (R01220, EC 1.5.1.5). Catalysed by methylenetetrahydrofolate dehydrogenase (NADP+) / methenyltetrahydrofolate cyclohydrolase: folD.
5,10-Methylenetetrahydrofolate => 5-Methyltetrahydrofolate. 5-Methyltetrahydrofolate + NAD+ <=> 5,10-Methylenetetrahydrofolate + NADH + H+ (R07168, EC 1.5.1.54). Catalysed by methylenetetrahydrofolate reductase (NADH): metF (NBH00_23030).
Acetate => Acetyl-CoA. ATP + Acetate + CoA <=> AMP + Diphosphate + Acetyl-CoA (R00235, EC 6.2.1.1). Catalysed by acetyl-CoA synthetase: NBH00_20050, NBH00_22550, acs (NBH00_22700), acs (NBH00_08875), NBH00_10480.

This pathway is Carbon fixation pathways in prokaryotes - Paraconexibacter antarcticus.
KEGG pathway parn00720
Class: Metabolism > Energy metabolism
